Entner-Doudoroff pathway in Aurantimonas aggregata

Class: Carbohydrate metabolism. Proteins placed by automatic annotation (unreviewed entries).

Member: phosphogluconate dehydratase (EC 4.2.1.12). Genes: edd (GTW51_05440, A0A6L9MF01)
  6-phospho-D-gluconate = 2-dehydro-3-deoxy-6-phospho-D-gluconate + H2O [RHEA:17277]
